Tetrahydrofolylpolyglutamate biosynthesis in Cimex lectularius

Class: Cofactor biosynthesis. Proteins placed by automatic annotation (unreviewed entries).

Member: tetrahydrofolate synthase (EC 6.3.2.17). Genes: LOC106669397 (A0A8I6TJ76)
  (6S)-5,6,7,8-tetrahydrofolyl-(gamma-L-Glu)(n) + L-glutamate + ATP = (6S)-5,6,7,8-tetrahydrofolyl-(gamma-L-Glu)(n+1) + ADP + phosphate + H(+) [RHEA:10580]
